Pathway: Flagellar assembly - Tianxiuia mixotrophica
KEGG pathway tmix02040
Organism: Tianxiuia mixotrophica (Prokaryotes > Bacteria > Clostridia > Tianxiuia)
Projected from a reference pathway through KEGG orthologs, so not all of it need apply to this organism.
Only part of this genome's gene assignments is listed here.
Class: Cellular Processes > Cell motility

Genes
- rpoN (ACQ4KW_06400): RNA polymerase sigma-54 factor [K03092]
